# Aatk
Organism: Mus musculus (translated from human by orthology)
Identifier: Q80YE4
Protein name: Serine/threonine-protein kinase LMTK1

Regulation collected from pathway and interaction resources:
1. Phosphorylation at Tyr25 by Src [PhosphoSite]; Fyn [PhosphoSite]
2. Phosphorylation at Ser34 by Cdk5 [PhosphoSite]
3. Phosphorylation at Tyr46 by Src [PhosphoSite]; Fyn [PhosphoSite]